Organism: Actinomadura meyerae. Proteins placed by automatic annotation (unreviewed entries).

Sub-pathway: 7,8-dihydroneopterin triphosphate from GTP
Step 1 of 1: GTP cyclohydrolase I (EC 3.5.4.16). Genes: folE (SAMN05443665_103267, A0A239MV45)
  GTP + H2O = 7,8-dihydroneopterin 3'-triphosphate + formate + H(+) [RHEA:17473]

Pathway: 7,8-dihydroneopterin triphosphate biosynthesis (cofactor biosynthesis) in Actinomadura meyerae.
